# Ribosome - Phyllopteryx taeniolatus (common seadragon)
KEGG pathway ptao03010
Organism: Phyllopteryx taeniolatus (common seadragon) (Eukaryotes > Animals > Fishes > other Teleostei)
Projected from a reference pathway through KEGG orthologs, so not all of it need apply to this organism.
Class: Genetic Information Processing > Translation

## Genes
  133466689: large subunit 28S/25S ribosomal RNA [K01982]
  mrpl1 (133474822): large subunit ribosomal protein L1 [K02863]
  mrpl10 (133469238): large subunit ribosomal protein L10 [K02864]
  rpl10a (133490335): large subunit ribosomal protein L10Ae [K02865]
  rpl10 (133486971): large subunit ribosomal protein L10e [K02866]
  mrpl11 (133484946): large subunit ribosomal protein L11 [K02867]
  rpl11 (133471130): large subunit ribosomal protein L11e [K02868]
  rpl12 (133474482): large subunit ribosomal protein L12e [K02870]
  rpl13a (133487989): large subunit ribosomal protein L13Ae [K02872]
  mrpl14 (133485748): large subunit ribosomal protein L14 [K02874]
  rpl14 (133471224): large subunit ribosomal protein L14e [K02875]
  mrpl15 (133470001): large subunit ribosomal protein L15 [K02876]
  rpl15 (133471093): large subunit ribosomal protein L15e [K02877]
  mrpl16 (133472494): large subunit ribosomal protein L16 [K02878]
  mrpl17 (133479121): large subunit ribosomal protein L17 [K02879]
  rpl17 (133464991): large subunit ribosomal protein L17e [K02880]
  mrpl18 (133484785): large subunit ribosomal protein L18 [K02881]
  rpl18a (133471801): large subunit ribosomal protein L18Ae [K02882]
  rpl18 (133479389): large subunit ribosomal protein L18e [K02883]
  rpl19 (133466187): large subunit ribosomal protein L19e [K02885]
  133469764: large subunit ribosomal protein L19e [K02885]
  mrpl2 (133486165): large subunit ribosomal protein L2 [K02886]
  mrpl20 (133483070): large subunit ribosomal protein L20 [K02887]
  mrpl21 (133476629): large subunit ribosomal protein L21 [K02888]
  rpl21 (133470181): large subunit ribosomal protein L21e [K02889]
  mrpl22 (133466866): large subunit ribosomal protein L22 [K02890]
  rpl22l1 (133469897): large subunit ribosomal protein L22e [K02891]
  rpl22 (133483709): large subunit ribosomal protein L22e [K02891]
  133486555: large subunit ribosomal protein L22e [K02891]
  mrpl23 (133477960): large subunit ribosomal protein L23 [K02892]
  rpl23a (133467416): large subunit ribosomal protein L23Ae [K02893]
  rpl23 (133477369): large subunit ribosomal protein L23e [K02894]
  mrpl24 (133471314): large subunit ribosomal protein L24 [K02895]
  rsl24d1 (133478547): large subunit ribosomal protein L24e [K02896]
  rpl24 (133486566): large subunit ribosomal protein L24e [K02896]
  rpl26 (133484915): large subunit ribosomal protein L26e [K02898]
  mrpl27 (133482468): large subunit ribosomal protein L27 [K02899]
  rpl27a (133478225): large subunit ribosomal protein L27Ae [K02900]
  rpl27 (133465560): large subunit ribosomal protein L27e [K02901]
  mrpl28 (133482635): large subunit ribosomal protein L28 [K02902]
  rpl28 (133489851): large subunit ribosomal protein L28e [K02903]
  mrpl3 (133471183): large subunit ribosomal protein L3 [K02906]
  mrpl30 (133486521): large subunit ribosomal protein L30 [K02907]
  rpl30 (133471324): large subunit ribosomal protein L30e [K02908]
  rpl31 (133489859): large subunit ribosomal protein L31e [K02910]
  mrpl32 (133479526): large subunit ribosomal protein L32 [K02911]
  rpl32 (133472492): large subunit ribosomal protein L32e [K02912]
  mrpl33 (133487611): large subunit ribosomal protein L33 [K02913]
  mrpl34 (133489073): large subunit ribosomal protein L34 [K02914]
  rpl34 (133472805): large subunit ribosomal protein L34e [K02915]
  mrpl35 (133487535): large subunit ribosomal protein L35 [K02916]
  rpl35a (133482756): large subunit ribosomal protein L35Ae [K02917]
  rpl35 (133474572): large subunit ribosomal protein L35e [K02918]
  mrpl36 (133471088): large subunit ribosomal protein L36 [K02919]
  rpl36 (133480610): large subunit ribosomal protein L36e [K02920]
  rpl37a (133488418): large subunit ribosomal protein L37Ae [K02921]
  rpl37 (133489852): large subunit ribosomal protein L37e [K02922]
  rpl38 (133469394): large subunit ribosomal protein L38e [K02923]
  rpl39 (133485118): large subunit ribosomal protein L39e [K02924]
  rpl3 (133465421): large subunit ribosomal protein L3e [K02925]
  133465904: large subunit ribosomal protein L3e [K02925]
  mrpl4 (133476625): large subunit ribosomal protein L4 [K02926]
  uba52 (133480350): ubiquitin-60S ribosomal protein L40 [K02927]
  rpl36a (133484822): large subunit ribosomal protein L44e [K02929]
  rpl4 (133478461): large subunit ribosomal protein L4e [K02930]
  rpl6 (133475140): large subunit ribosomal protein L6e [K02934]
  mrpl12 (133466146): large subunit ribosomal protein L7/L12 [K02935]
  rpl7a (133489807): large subunit ribosomal protein L7Ae [K02936]
  rpl7 (133470387): large subunit ribosomal protein L7e [K02937]
  rpl8 (133486366): large subunit ribosomal protein L8e [K02938]
  mrpl9 (133471302): large subunit ribosomal protein L9 [K02939]
  rpl9 (133477012): large subunit ribosomal protein L9e [K02940]
  rplp0 (133483216): large subunit ribosomal protein LP0 [K02941]
  rplp1 (133470981): large subunit ribosomal protein LP1 [K02942]
  rplp2b (133470420): large subunit ribosomal protein LP2 [K02943]
  rplp2a (133483224): large subunit ribosomal protein LP2 [K02943]
  rps10 (133483699): small subunit ribosomal protein S10e [K02947]
  mrps11 (133474120): small subunit ribosomal protein S11 [K02948]
  rps11 (133466438): small subunit ribosomal protein S11e [K02949]
  mrps12 (133479856): small subunit ribosomal protein S12 [K02950]
  rps12 (133468045): small subunit ribosomal protein S12e [K02951]
  rps13 (133478249): small subunit ribosomal protein S13e [K02953]
  mrps14 (133488872): small subunit ribosomal protein S14 [K02954]
  rps14 (133467052): small subunit ribosomal protein S14e [K02955]
  mrps15 (133479812): small subunit ribosomal protein S15 [K02956]
  rps15a (133476401): small subunit ribosomal protein S15Ae [K02957]
  rps15 (133488700): small subunit ribosomal protein S15e [K02958]
  mrps16 (133484034): small subunit ribosomal protein S16 [K02959]
  rps16 (133471675): small subunit ribosomal protein S16e [K02960]
  mrps17 (133466785): small subunit ribosomal protein S17 [K02961]
  133471595: small subunit ribosomal protein S17e [K02962]
  zgc:114188 (133478713): small subunit ribosomal protein S17e [K02962]
  mrps18c (133465027): small subunit ribosomal protein S18 [K02963]
  mrps18a (133468172): small subunit ribosomal protein S18 [K02963]
  rps18 (133471074): small subunit ribosomal protein S18e [K02964]
  rps19 (133479835): small subunit ribosomal protein S19e [K02966]
  mrps2 (133465147): small subunit ribosomal protein S2 [K02967]
  rps20 (133470467): small subunit ribosomal protein S20e [K02969]
  mrps21 (133470752): small subunit ribosomal protein S21 [K02970]
  rps21 (133473509): small subunit ribosomal protein S21e [K02971]
  rps23 (133483140): small subunit ribosomal protein S23e [K02973]
  rps24 (133485542): small subunit ribosomal protein S24e [K02974]
  133483655: small subunit ribosomal protein S26e [K02976]
  rps27a (133485547): ubiquitin-40S ribosomal protein S27a [K02977]
  rps27.1 (133471331): small subunit ribosomal protein S27e [K02978]
  rps27l (133478423): small subunit ribosomal protein S27e [K02978]
  rps27.2 (133479788): small subunit ribosomal protein S27e [K02978]
  133480707: small subunit ribosomal protein S27e [K02978]
  rps28 (133489406): small subunit ribosomal protein S28e [K02979]
  rps29 (133468033): small subunit ribosomal protein S29e [K02980]
  rps2 (133465905): small subunit ribosomal protein S2e [K02981]
  faua (133468564): FAU ubiquitin like and ribosomal protein S30 fusion a [K02983]
  rps3a (133476929): small subunit ribosomal protein S3Ae [K02984]
  rps3 (133482161): small subunit ribosomal protein S3e [K02985]
  rps4x (133472917): small subunit ribosomal protein S4e [K02987]
  mrps5 (133485891): small subunit ribosomal protein S5 [K02988]
  rps5 (133471409): small subunit ribosomal protein S5e [K02989]
  mrps6 (133485750): small subunit ribosomal protein S6 [K02990]
  rps6 (133477496): small subunit ribosomal protein S6e [K02991]
  mrps7 (133465917): small subunit ribosomal protein S7 [K02992]
  rps7 (133468272): small subunit ribosomal protein S7e [K02993]
  rps8a (133488810): small subunit ribosomal protein S8e [K02995]
  mrps9 (133479762): small subunit ribosomal protein S9 [K02996]
  rps9 (133479059): small subunit ribosomal protein S9e [K02997]
  rpsa (133465549): small subunit ribosomal protein SAe [K02998]
  rack1 (133484366): small ribosomal subunit protein RACK1 isoform X1 [K14753]
  mrpl58 (133469573): peptidyl-tRNA hydrolase ICT1, mitochondrial isoform X1 [K15033; EC 3.1.1.29]
  aurkaip1 (133478084): aurora kinase A-interacting protein (small subunit ribosomal protein S38) [K16830]
  mrps22 (133482536): small subunit ribosomal protein S22 [K17401]
  mrps23 (133482623): small subunit ribosomal protein S23 [K17402]
  mrps24 (133465289): small subunit ribosomal protein S24 [K17403]
  mrps25 (133484476): small subunit ribosomal protein S25 [K17404]
  mrps27 (133475212): small subunit ribosomal protein S27 [K17406]
  mrps28 (133476964): small subunit ribosomal protein S28 [K17407]
  dap3 (133479439): small subunit ribosomal protein S29 [K17408]
  mrps30 (133474898): small subunit ribosomal protein S30 [K17409]
  mrps31 (133467566): small subunit ribosomal protein S31 [K17410]
  mrps33 (133471886): small subunit ribosomal protein S33 [K17411]
  mrps34 (133466097): small subunit ribosomal protein S34 [K17412]
  mrps35 (133478057): small subunit ribosomal protein S35 [K17413]
  kgd4 (133475185): small subunit ribosomal protein S36 [K17414]
  mrpl37 (133488526): large subunit ribosomal protein L37 [K17418]
  mrpl38 (133469578): large subunit ribosomal protein L38 [K17419]
  mrpl39 (133489473): large subunit ribosomal protein L39 [K17420]
  mrpl41 (133475457): large subunit ribosomal protein L41 [K17422]
  mrpl42 (133472260): large subunit ribosomal protein L42 [K17423]
  mrpl43 (133469254): large subunit ribosomal protein L43 [K17424]
  mrpl44 (133482088): large subunit ribosomal protein L44 [K17425; EC 3.1.26.-]
  mrpl46 (133474119): large subunit ribosomal protein L46 [K17427]
  mrpl47 (133480655): large subunit ribosomal protein L47 [K17428]
  mrpl48 (133472495): large subunit ribosomal protein L48 [K17429]
  mrpl49 (133487019): large subunit ribosomal protein L49 [K17430]
  mrpl51 (133480065): large subunit ribosomal protein L51 [K17432]
  mrpl52 (133472893): large subunit ribosomal protein L52 [K17433]
  mrpl54 (133480902): large subunit ribosomal protein L54 [K17435]
  mrpl55 (133480305): large subunit ribosomal protein L55 [K17436]
  ptcd3 (133484391): pentatricopeptide repeat domain-containing protein 3 (small subunit ribosomal protein S39) [K17659]
  rrn16 (74193738): mitochondrial 16S ribosomal RNA [K26192]
